Target: Amph
Organism: Mus musculus (translated from human by orthology)
Identifier: Q7TQF7
Protein name: Amphiphysin

Regulation collected from pathway and interaction resources:
Cdk1 (Cyclin-dependent kinase 1) acts on Amph [HPRD, NetworKIN, PhosphoPoint, PhosphoSite, SIGNOR, iPTMnet, phosphoELM; PMID 11113134, 17570479, 17419807]
Cdk5 (Cyclin-dependent kinase 5) activates Amph [HPRD, PhosphoPoint, PhosphoSite, REACH, SIGNOR, Sparser, Wang, iPTMnet, phosphoELM; PMID 11113134, 14623869, 19584925]
Dyrk1a (Dual specificity tyrosine-phosphorylation-regulated kinase 1A) inhibits Amph [PhosphoSite, RLIMS-P, SIGNOR, iPTMnet, phosphoELM; PMID 16733250, 15262992]
A0A0G2JGW6 inhibits Amph [RLIMS-P, SIGNOR, iPTMnet; PMID 23651931]
Cdk2 (Cyclin-dependent kinase 2) acts on Amph [HPRD, NetworKIN, PhosphoSite, phosphoELM; PMID 17570479]
Csnk2a1 (Casein kinase II subunit alpha) inhibits Amph [PhosphoSite, SIGNOR, iPTMnet; PMID 16945112]
Mapk1 (Mitogen-activated protein kinase 1) inhibits Amph [SIGNOR, iPTMnet; PMID 15262992]
Mapk3 (Mitogen-activated protein kinase 3) inhibits Amph [SIGNOR, iPTMnet; PMID 15262992]
Signalling regulators without a cited paper, each acts on Amph: Cdk10, Cdk11b, Cdk12, Cdk16, Cdk17, Cdk18, Cdk19, Cdk20, Cdk4, Cdk6, Cdk7, Cdk8, Cdk9 [HPRD, PhosphoSite, phosphoELM]; Scyl1 [PhosphoPoint]
Ar (Androgen receptor) regulates transcription of Amph [HTRIdb; PMID 20610535]
Esr1 (Estrogen receptor) regulates transcription of Amph [HTRIdb; PMID 18414489]
Phosphorylation at Ser262 by Dyrk1a [SIGNOR; PMID 15262992]
Phosphorylation at Ser272 by Cdk5 [HPRD, KEA, PhosphoSite, REACH, SIGNOR, phosphoELM; PMID 11113134, 14623869]; Dyrk1a [SIGNOR; PMID 15262992]; Cdk1 [HPRD, KEA, PhosphoSite, SIGNOR, phosphoELM; PMID 11113134]; Ccnb1 [HPRD, KEA, PhosphoSite, SIGNOR, phosphoELM; PMID 11113134]; Cdk2 [HPRD, KEA, PhosphoSite, phosphoELM; PMID 17570479]; Cdk9 [HPRD, PhosphoSite, phosphoELM]; Cdk10 [HPRD, PhosphoSite, phosphoELM]; Cdk4 [HPRD, PhosphoSite, phosphoELM]; Cdk6 [HPRD, PhosphoSite, phosphoELM]; Cdk7 [HPRD, PhosphoSite, phosphoELM]; Cdk8 [HPRD, PhosphoSite, phosphoELM]; Cdk19 [HPRD, PhosphoSite, phosphoELM]; Cdk11b [HPRD, PhosphoSite, phosphoELM]; Cdk12 [HPRD, PhosphoSite, phosphoELM]; Cdk16 [HPRD, PhosphoSite, phosphoELM]; Cdk17 [HPRD, PhosphoSite, phosphoELM]; Cdk18 [HPRD, PhosphoSite, phosphoELM]; Cdk20 [HPRD, PhosphoSite, phosphoELM]
Phosphorylation at Ser276 by Cdk5 [HPRD, KEA, PhosphoSite, REACH, SIGNOR, Sparser, phosphoELM; PMID 11113134, 19584925]; Dyrk1a [SIGNOR; PMID 15262992]; Cdk1 [HPRD, KEA, PhosphoSite, SIGNOR, phosphoELM; PMID 11113134]; Ccnb1 [HPRD, KEA, PhosphoSite, SIGNOR, phosphoELM; PMID 11113134]; Cdk2 [HPRD, KEA, PhosphoSite, phosphoELM; PMID 17570479]; Cdk9 [HPRD, PhosphoSite, phosphoELM]; Cdk10 [HPRD, PhosphoSite, phosphoELM]; Cdk4 [HPRD, PhosphoSite, phosphoELM]; Cdk6 [HPRD, PhosphoSite, phosphoELM]; Cdk7 [HPRD, PhosphoSite, phosphoELM]; Cdk8 [HPRD, PhosphoSite, phosphoELM]; Cdk19 [HPRD, PhosphoSite, phosphoELM]; Cdk11b [HPRD, PhosphoSite, phosphoELM]; Cdk12 [HPRD, PhosphoSite, phosphoELM]; Cdk16 [HPRD, PhosphoSite, phosphoELM]; Cdk17 [HPRD, PhosphoSite, phosphoELM]; Cdk18 [HPRD, PhosphoSite, phosphoELM]; Cdk20 [HPRD, PhosphoSite, phosphoELM]
Phosphorylation at Ser285 by Cdk5 [HPRD, KEA, PhosphoSite, REACH, SIGNOR, Sparser, phosphoELM; PMID 11113134, 19584925]; Cdk1 [HPRD, KEA, PhosphoSite, SIGNOR, phosphoELM; PMID 11113134, 17570479]; Ccnb1 [HPRD, KEA, PhosphoSite, SIGNOR, phosphoELM; PMID 11113134, 17570479]; Dyrk1a [SIGNOR; PMID 15262992]; Cdk9 [HPRD, PhosphoSite, phosphoELM]; Cdk2 [HPRD, PhosphoSite, phosphoELM]; Cdk10 [HPRD, PhosphoSite, phosphoELM]; Cdk4 [HPRD, PhosphoSite, phosphoELM]; Cdk6 [HPRD, PhosphoSite, phosphoELM]; Cdk7 [HPRD, PhosphoSite, phosphoELM]; Cdk8 [HPRD, PhosphoSite, phosphoELM]; Cdk19 [HPRD, PhosphoSite, phosphoELM]; Cdk11b [HPRD, PhosphoSite, phosphoELM]; Cdk12 [HPRD, PhosphoSite, phosphoELM]; Cdk16 [HPRD, PhosphoSite, phosphoELM]; Cdk17 [HPRD, PhosphoSite, phosphoELM]; Cdk18 [HPRD, PhosphoSite, phosphoELM]; Cdk20 [HPRD, PhosphoSite, phosphoELM]
Phosphorylation at Ser293 by Dyrk1a [KEA, PhosphoSite, RLIMS-P, SIGNOR, phosphoELM; PMID 16733250]; Mapk1 [PhosphoSite, SIGNOR; PMID 15262992]; Cdkl5 [PhosphoSite, SIGNOR; PMID 23651931]; Mapk3 [SIGNOR; PMID 15262992]; A0A0G2JGW6 [RLIMS-P, SIGNOR; PMID 23651931]
Phosphorylation at Ser295 by Dyrk1a [PhosphoSite, SIGNOR; PMID 16733250]; Mapk1 [SIGNOR; PMID 15262992]; Mapk3 [SIGNOR; PMID 15262992]
Phosphorylation at Thr310 by Dyrk1a [PhosphoSite, SIGNOR; PMID 15262992, 16733250]
Phosphorylation at Thr312 by Dyrk1a [PhosphoSite]
Phosphorylation at Thr350 by Csnk2a2 [SIGNOR; PMID 16945112]; Csnk2a1 [PhosphoSite, SIGNOR; PMID 16945112]
Phosphorylation at Thr387 by Csnk2a2 [SIGNOR; PMID 16945112]; Csnk2a1 [PhosphoSite, SIGNOR; PMID 16945112]
Binding partners, no direction known: Amph [DIP, HINT, HPRD; PMID 20404169, 14981508, 10899172, 14529717]; Ap2a2 [HINT, HPRD; PMID 33961781, 9280305, 10748223, 8552632, 9195986]; Arl16 [HuRI, InnateDB, IntAct; PMID 25416956, 31515488, 32296183]; Bin1 [BioGRID, HINT, HPRD, IntAct; PMID 9315708, 33961781, 35271311, 9348539, 31413325]; Cdk5r1 [BioGRID, HINT, HPRD, SPIKE; PMID 34018922, 11113134, 16189514]; Dnm1 [BioGRID, CA1, Cui2007, DOMINO, HINT, HPRD, IntAct, LMPID, Lit-BM-17, SPIKE, Wang; PMID 29357276, 9148966, 11050117, 15834155, 10542231, 11877424, 17244534, 9280305, 9341169, 9348539, 10899172, 9694653]; Dnm2 [DOMINO, HINT, HPRD, IntAct, LMPID, Lit-BM-17, SPIKE; PMID 15834155, 16696976, 10542231, 17676042]; Sh3gl2 [HINT, HPRD; PMID 12456676, 9341169, 9315708]; Synj1 [BioGRID, DOMINO, HINT, HPRD, IntAct, LMPID, Lit-BM-17, SPIKE; PMID 10542231, 9341169, 14704270]; Vtn [HPRD, SPIKE; PMID 12565847, 16189514]